One subsystem of EMBL GEMs Mycobacterium mucogenicum CSUR P2099, a genome-scale metabolic model of Mycobacterium mucogenicum CSUR P2099: 20 reactions and 22 genes.
The model file names no subsystems; reactions are grouped by the subsystem or pathway that their identifiers have in BiGG, VMH, KEGG or MetaCyc, so a group may be only a fragment of its pathway.

reaction | equation | compartment | EC | gene rule | PMID
3-deoxy-D-arabino-heptulosonate 7-phosphate synthetase | D-Erythrose 4-phosphate + H2O + Phosphoenolpyruvate => 2-Dehydro-3-deoxy-D-arabino-heptonate 7-phosphate + Phosphate | cytosol | 2.5.1.54 | BN2644_RS05220 [WP_020103604_1] | -
3-dehydroquinate synthase | 2-Dehydro-3-deoxy-D-arabino-heptonate 7-phosphate => 3-Dehydroquinate + Phosphate | cytosol | 4.2.3.4 | aroB [WP_020101670_1] | -
3-dehydroquinate dehydratase, irreversible | 3-Dehydroquinate => 3-Dehydroshikimate + H2O | cytosol | 4.2.1.10 | aroQ [WP_029120240_1] | -
Shikimate dehydrogenase | 3-Dehydroshikimate + H+ + NADPH <=> NADP+ + Shikimate | cytosol | 1.1.1.282 | BN2644_RS10320 [WP_020099078_1] or BN2644_RS01970 [WP_029120798_1] | -
Shikimate kinase | ATP + Shikimate => ADP + H+ + Shikimate 5-phosphate | cytosol | 2.7.1.71 | BN2644_RS14915 [WP_020099881_1] or BN2644_RS01950 [WP_020101671_1] | -
3-phosphoshikimate 1-carboxyvinyltransferase | Phosphoenolpyruvate + Shikimate 5-phosphate <=> 5-O-(1-Carboxyvinyl)-3-phosphoshikimate + Phosphate | cytosol | 2.5.1.19 | aroA [WP_053855815_1] | -
Chorismate synthase | 5-O-(1-Carboxyvinyl)-3-phosphoshikimate => Chorismate + Phosphate | cytosol | 4.2.3.5 | aroC [WP_029105273_1] | -
Anthranilate synthase | Chorismate + L-Glutamine => Anthranilate + L-Glutamate + H+ + Pyruvate | cytosol | 4.1.3.27 | BN2644_RS27370 [WP_029119971_1] or WP_082371143.1 | -
Anthranilate phosphoribosyltransferase | Anthranilate + 5-Phospho-alpha-D-ribose 1-diphosphate => Diphosphate + N-(5-Phospho-D-ribosyl)anthranilate | cytosol | 2.4.2.18 | WP_081633543.1 | -
Phosphoribosylanthranilate isomerase (irreversible) | N-(5-Phospho-D-ribosyl)anthranilate => 1-(2-Carboxyphenylamino)-1-deoxy-D-ribulose 5-phosphate | cytosol | 5.3.1.24 | priA [WP_029105632_1] | -
Indole-3-glycerol-phosphate synthase | 1-(2-Carboxyphenylamino)-1-deoxy-D-ribulose 5-phosphate + H+ => C'-(3-Indolyl)-glycerol 3-phosphate + CO2 + H2O | cytosol | 4.1.1.48 | trpC [WP_020103242_1] | -
Tryptophan synthase (indoleglycerol phosphate) | C'-(3-Indolyl)-glycerol 3-phosphate + L-Serine => Glyceraldehyde 3-phosphate + H2O + L-Tryptophan | cytosol | 4.2.1.20 | trpA [WP_029119974_1] and trpB [WP_053856107_1] | -
Tryptophan synthase (indoleglycerol phosphate) | C'-(3-Indolyl)-glycerol 3-phosphate => Glyceraldehyde 3-phosphate + Indole | cytosol | 4.2.1.20 | trpA [WP_029119974_1] and trpB [WP_053856107_1] | -
Tryptophan synthase (indole) | Indole + L-Serine => H2O + L-Tryptophan | cytosol | 4.2.1.20 | trpA [WP_029119974_1] and trpB [WP_053856107_1] | -
Phenylalanine transaminase | 2-Oxoglutarate + L-Phenylalanine <=> L-Glutamate + Phenylpyruvate | cytosol | 2.6.1.9 | WP_036428080.1 or yczR [WP_082371255_1] | -
Tyrosine transaminase | 2-Oxoglutarate + L-Tyrosine <=> 3-(4-Hydroxyphenyl)pyruvate + L-Glutamate | cytosol | 2.6.1.1, 2.6.1.5, 2.6.1.57 | WP_036428080.1 or yczR [WP_082371255_1] | -
Chorismate mutase | Chorismate => Prephenate | cytosol | 5.4.99.5 | WP_053854434.1 | -
Prephenate dehydrogenase | NAD+ + Prephenate => 3-(4-Hydroxyphenyl)pyruvate + CO2 + NADH | cytosol | 1.3.1.12 | WP_082371168.1 | -
Prephenate dehydratase | H+ + Prephenate => CO2 + H2O + Phenylpyruvate | cytosol | 4.2.1.91 | pheA [WP_053855053_1] | -
Indole 3 pyruvate decarboxylase | H+ + Indolepyruvate <=> CO2 + Indole 3 acetaldehyde | cytosol | 4.1.1.74 | BN2644_RS15830 [WP_053854997_1] | -

Subsystem: Tyrosine, Tryptophan, and Phenylalanine Metabolism